MapMan bin: Protein translocation > nucleus > nucleocytoplasmic transport > nuclear pore complex (NPC) > linker subcomplex
Species: Chenopodium quinoa
Database: MapMan bin assignment (PLAZA 5.0)
Identifier: 23.5.1.1.3
Parent bin: Protein translocation > nucleus > nucleocytoplasmic transport > nuclear pore complex (NPC)
Child terms with annotated genes: Protein translocation > nucleus > nucleocytoplasmic transport > nuclear pore complex (NPC) > linker subcomplex > scaffold nucleoporin (NUP93) (2); Protein translocation > nucleus > nucleocytoplasmic transport > nuclear pore complex (NPC) > linker subcomplex > scaffold nucleoporin (NUP88) (2)

Protein translocation > nucleus > nucleocytoplasmic transport > nuclear pore complex (NPC) > linker subcomplex > scaffold nucleoporin (NUP93) (2):
- AUR62024500
- LOC110707330 (nuclear pore complex protein NUP93A-like)

Protein translocation > nucleus > nucleocytoplasmic transport > nuclear pore complex (NPC) > linker subcomplex > scaffold nucleoporin (NUP88) (2):
AUR62012239, LOC110699266
